Staphylococcus roterodami Zoo-28
================================

Carbohydrate-active enzymes of this genome, by CAZy family (locus or protein name [GenBank protein]).
Taxonomy ID: 2699836
Lineage: cellular organisms; Bacteria; Bacillati; Bacillota; Bacilli; Caryophanales; Staphylococcaceae; Staphylococcus
Glycoside Hydrolases (GH) in 17 proteins; GlycosylTransferases (GT) in 21 proteins; Polysaccharide Lyases (PL) in 2 proteins; Carbohydrate Esterases (CE) in 2 proteins; Carbohydrate-Binding Modules (CBM) in 6 proteins

GH1
  ML436_01095 [UMT79462.1]
  ML436_11130 (LacG) [UMT77673.1]
GH13
  ML436_07280 [UMT77006.1]
  ML436_02205 (TreC) [UMT78576.1]
GH23
  ML436_08325 [UMT77205.1]
GH32
  ML436_10335 [UMT77536.1]
GH73
  ML436_13705 [UMT78149.1]
  ML436_09760 [UMT77434.1]
  ML436_13480 [UMT78112.1]
  ML436_04970 [UMT79086.1]
  ML436_02730 [UMT78661.1]
  ML436_11710 [UMT77784.1]
  ML436_08705 [UMT77276.1]
GH170
  ML436_00735 [UMT78313.1]
GHnc
  ML436_10615 (SceD) [UMT77586.1]
  ML436_00275 [UMT78234.1]
  ML436_13080 (IsaA) [UMT78039.1]
GT2
  ML436_13610 (IcaA) [UMT78135.1]
  ML436_03280 [UMT78763.1]
  ML436_03600 [UMT78826.1]
  ML436_13050 (CrtQ) [UMT78034.1]
  ML436_01060 (TarS) [UMT78377.1]
GT4
  ML436_07050 (BshA) [UMT76963.1]
  ML436_02840 [UMT78681.1]
  ML436_02835 [UMT78680.1]
  ML436_00425 [UMT78260.1]
  ML436_13500 (GtfA) [UMT78116.1]
  ML436_00575 [UMT78286.1]
GT8
  ML436_13495 (GtfB) [UMT78115.1]
GT26
  ML436_03260 [UMT78759.1]
GT28
  ML436_06845 [UMT79436.1]
  ML436_04790 [UMT79054.1]
GT51
  ML436_08475 [UMT77233.1]
  ML436_07010 [UMT76956.1]
  ML436_09370 (SgtB) [UMT77365.1]
GT119
  ML436_05275 (FtsW) [UMT79145.1]
  ML436_10560 [UMT77575.1]
GTnc
  ML436_00555 [UMT78282.1]
PL8
  ML436_11195 [UMT77685.1]
  ML436_08865 [UMT77305.1]
CE4
  ML436_13620 (IcaB) [UMT78137.1]
CE9
  ML436_03585 (NagA) [UMT78823.1]
CBM50
  ML436_05920 [UMT79267.1]
  ML436_07155 (EbpS) [UMT76983.1]
  ML436_03860 [UMT78877.1]
  ML436_00325 (SpA) [UMT78240.1]
CBM50+CBM50
  ML436_03405 [UMT78788.1]
CBM50+CBM50+CBM50
  ML436_02150 (AaA) [UMT78566.1]